Peptidoglycan biosynthesis in Paraclostridium bifermentans

Class: Cell wall biogenesis. Proteins placed by automatic annotation (unreviewed entries).

Member: D-alanine--D-alanine ligase (EC 6.3.2.4). Genes: ddl (D4A35_09095, A0A5P3XFG4), ddl (D4A35_16440, A0A5P3XJ70)
  2 D-alanine + ATP = D-alanyl-D-alanine + ADP + phosphate + H(+) [RHEA:11224]
Member: UDP-N-acetylmuramate dehydrogenase (EC 1.3.1.98). Genes: murB (D4A35_08910, A0A5P3XFE2)
  UDP-N-acetyl-alpha-D-muramate + NADP(+) = UDP-N-acetyl-3-O-(1-carboxyvinyl)-alpha-D-glucosamine + NADPH + H(+) [RHEA:12248]
Member: glutamate racemase (EC 5.1.1.3). Genes: murI (D4A35_09090, A0A5P3XFG8)
  L-glutamate = D-glutamate [RHEA:12813]
Member: UDP-N-acetylmuramoyl-L-alanine--D-glutamate ligase (EC 6.3.2.9). Genes: murD (D4A35_13790, A0A5P3XHZ4)
  UDP-N-acetyl-alpha-D-muramoyl-L-alanine + D-glutamate + ATP = UDP-N-acetyl-alpha-D-muramoyl-L-alanyl-D-glutamate + ADP + phosphate + H(+) [RHEA:16429]
Member: UDP-N-acetylglucosamine 1-carboxyvinyltransferase (EC 2.5.1.7). Genes: murA (D4A35_11145, A0A5P3XGI6), murA (D4A35_13805, A0A5P3XHZ6)
  phosphoenolpyruvate + UDP-N-acetyl-alpha-D-glucosamine = UDP-N-acetyl-3-O-(1-carboxyvinyl)-alpha-D-glucosamine + phosphate [RHEA:18681]
Member: UDP-N-acetylmuramate--L-alanine ligase (EC 6.3.2.8). Genes: murC (D4A35_10565, A0A5P3XG66)
  UDP-N-acetyl-alpha-D-muramate + L-alanine + ATP = UDP-N-acetyl-alpha-D-muramoyl-L-alanine + ADP + phosphate + H(+) [RHEA:23372]
Member: UDP-N-acetylmuramoyl-L-alanyl-D-glutamate--2,6-diaminopimelate ligase (EC 6.3.2.13). Genes: murE (D4A35_13730, A0A5P3XHQ3)
  UDP-N-acetyl-alpha-D-muramoyl-L-alanyl-D-glutamate + meso-2,6-diaminopimelate + ATP = UDP-N-acetyl-alpha-D-muramoyl-L-alanyl-gamma-D-glutamyl-meso-2,6-diaminopimelate + ADP + phosphate + H(+) [RHEA:23676]
Member: peptidoglycan glycosyltransferase (EC 2.4.99.28). Genes: D4A35_02890 (A0A5P3X9H9), D4A35_13240 (A0A5P3XHF9)
  [GlcNAc-(1->4)-Mur2Ac(oyl-L-Ala-gamma-D-Glu-L-Lys-D-Ala-D-Ala)](n)-di-trans,octa-cis-undecaprenyl diphosphate + beta-D-GlcNAc-(1->4)-Mur2Ac(oyl-L-Ala-gamma-D-Glu-L-Lys-D-Ala-D-Ala)-di-trans,octa-cis-undecaprenyl diphosphate = [GlcNAc-(1->4)-Mur2Ac(oyl-L-Ala-gamma-D-Glu-L-Lys-D-Ala-D-Ala)](n+1)-di-trans,octa-cis-undecaprenyl diphosphate + di-trans,octa-cis-undecaprenyl diphosphate + H(+) [RHEA:23708]
Member: UDP-N-acetylmuramoyl-tripeptide--D-alanyl-D-alanine ligase (EC 6.3.2.10). Genes: murF (D4A35_13780, A0A5P3XHR7)
  D-alanyl-D-alanine + UDP-N-acetyl-alpha-D-muramoyl-L-alanyl-gamma-D-glutamyl-meso-2,6-diaminopimelate + ATP = UDP-N-acetyl-alpha-D-muramoyl-L-alanyl-gamma-D-glutamyl-meso-2,6-diaminopimeloyl-D-alanyl-D-alanine + ADP + phosphate + H(+) [RHEA:28374]
Member: phospho-N-acetylmuramoyl-pentapeptide-transferase (EC 2.7.8.13). Genes: mraY (D4A35_13785, A0A5P3XHR4)
  UDP-N-acetyl-alpha-D-muramoyl-L-alanyl-gamma-D-glutamyl-meso-2,6-diaminopimeloyl-D-alanyl-D-alanine + di-trans,octa-cis-undecaprenyl phosphate = di-trans,octa-cis-undecaprenyl diphospho-N-acetyl-alpha-D-muramoyl-L-alanyl-D-glutamyl-meso-2,6-diaminopimeloyl-D-alanyl-D-alanine + UMP [RHEA:28386]
Member: undecaprenyldiphospho-muramoylpentapeptide beta-N-acetylglucosaminyltransferase (EC 2.4.1.227). Genes: murG (D4A35_13800, A0A5P3XHR3)
  di-trans,octa-cis-undecaprenyl diphospho-N-acetyl-alpha-D-muramoyl-L-alanyl-D-glutamyl-meso-2,6-diaminopimeloyl-D-alanyl-D-alanine + UDP-N-acetyl-alpha-D-glucosamine = di-trans,octa-cis-undecaprenyl diphospho-[N-acetyl-alpha-D-glucosaminyl-(1->4)]-N-acetyl-alpha-D-muramoyl-L-alanyl-D-glutamyl-meso-2,6-diaminopimeloyl-D-alanyl-D-alanine + UDP + H(+) [RHEA:31227]
Other members. Genes: murJ (D4A35_05550, A0A5P3XBY6), D4A35_06140 (A0A5P3XC96), D4A35_05985 (A0A5P3XDF4), D4A35_04330 (A0A5P3XDH2), D4A35_06865 (A0A5P3XDX2), murJ (D4A35_03590, A0A5P3XDY9), murJ (D4A35_07980, A0A5P3XEW4), murJ (D4A35_14940, A0A5P3XID6), murJ (D4A35_14975, A0A5P3XIF2), D4A35_15700 (A0A5P3XIS8), D4A35_02700 (A0A5P3XJZ3)
